TGF-beta receptor signaling in EMT (epithelial to mesenchymal transition)

Organism: Sus scrofa
Source: Reactome R-SSC-2173791; GO: transforming growth factor beta receptor signaling pathway (GO:0007179)

Inferred computationally, by protein orthology, from the curated human pathway; names of forms and residue numbers follow that pathway's proteins.

References, PMID: 15761148, 14657501

Parent pathway: Signaling by TGF-beta Receptor Complex

Steps in order:

Step 1. SMURF1 binds phosphorylated PARD6A
SMURF1 [cytosol] + Tight Junction Complex:TGFB1:TGFBR2:p-TGFBR1:p-PARD6A:RHOA [cell junction] => Tight Junction Complex:TGFB1:TGFBR2:p-TGFBR1:p-PARD6A:RHOA:SMURF1 [plasma membrane]
Where:
  Tight Junction Complex:TGFB1:TGFBR2:p-TGFBR1:p-PARD6A:RHOA = complex of TGFB1:TGFBR2:p-TGFBR1, Tight Junction Complex:p-PARD6A:RHOA
  TGFB1:TGFBR2:p-TGFBR1 = complex of Dimeric TGFB1, p-TGFBR1, TGFBR2 homodimer
  Dimeric TGFB1 = complex of 2 TGFB1
  p-TGFBR1 = complex of 2 p-4S,T185,T186-TGFBR1
  p-4S,T185,T186-TGFBR1: with O-phospho-L-serine at 165, O-phospho-L-threonine at 185, O-phospho-L-threonine at 186, O-phospho-L-serine at 187, O-phospho-L-serine at 189, O-phospho-L-serine at 191
  TGFBR2 homodimer = complex of 2 TGFBR2
  Tight Junction Complex:p-PARD6A:RHOA = complex of RHOA, F11R, ARHGEF18, PARD3:p-PARD6A:PRKCZ, CGN
  PARD3:p-PARD6A:PRKCZ = complex of PRKCZ, PARD3, phospho-PARD6A
  phospho-PARD6A: with O-phospho-L-serine at 345
  Tight Junction Complex:TGFB1:TGFBR2:p-TGFBR1:p-PARD6A:RHOA:SMURF1 = complex of SMURF1, Tight Junction Complex:TGFB1:TGFBR2:p-TGFBR1:p-PARD6A:RHOA
References, PMID: 15761148
Followed by: step 2

Step 2. SMURF1 ubiquitinates RHOA
ubiquitin [cytosol] + Tight Junction Complex:TGFB1:TGFBR2:p-TGFBR1:p-PARD6A:RHOA:SMURF1 [plasma membrane] => Tight Junction Complex:TGFB1:TGFBR2:p-TGFBR1:p-PARD6A:Ub-RHOA:SMURF1 [cell junction]
Where:
  ubiquitin = any of RPS27A(1-76), UBA52(1-76), UBC(1-76)
  Tight Junction Complex:TGFB1:TGFBR2:p-TGFBR1:p-PARD6A:Ub-RHOA:SMURF1 = complex of ubiquitin, Tight Junction Complex:TGFB1:TGFBR2:p-TGFBR1:p-PARD6A:RHOA:SMURF1
References, PMID: 15761148, 14657501
Followed by: step 3

Step 3. Disassembly of tight junctions
Inputs: Tight Junction Complex:TGFB1:TGFBR2:p-TGFBR1:p-PARD6A:Ub-RHOA:SMURF1
Takes place in: cell junction
References, PMID: 15761148

Members (14): ARHGEF18, CGN, F11R, PARD3, PARD6A, PRKCZ, RHOA, RPS27A, SMURF1, TGFB1, TGFBR1, TGFBR2, UBA52, UBC